Amino acid metabolism > biosynthesis > aspartate family > aspartate-derived amino acids > homoserine kinase
Oryza sativa ssp. japonica, MapMan bin assignment (PLAZA 5.0)

Identifier: 4.1.2.2.5
Parent bin: Amino acid metabolism > biosynthesis > aspartate family > aspartate-derived amino acids

Genes assigned to this bin (1):
- LOC4331255 (homoserine kinase)
